MapMan bin: Protein modification > phosphorylation > TKL protein kinase superfamily > LRR-VI protein kinase families > protein kinase (LRR-VI-1)
Species: Spirodela polyrhiza
Database: MapMan bin assignment (PLAZA 5.0)
Identifier: 18.4.1.6.1
Parent bin: Protein modification > phosphorylation > TKL protein kinase superfamily > LRR-VI protein kinase families

Genes assigned to this bin (4):
- Spipo14G0006500
- Spipo21G0018100
- Spipo3G0085500
- Spipo4G0067000
